Pathway: Phenylalanine, tyrosine and tryptophan biosynthesis - Fusarium keratoplasticum
KEGG pathway fkr00400
Organism: Fusarium keratoplasticum (Eukaryotes > Fungi > Ascomycetes > Sordariomycetes)
The steps and any description are KEGG's general ones. This genome's genes are matched to them by orthology.
Class: Metabolism > Amino acid metabolism

[Shikimate pathway, phosphoenolpyruvate + erythrose-4P => chorismate (module M00022, complete in this genome)]
1. Phosphoenolpyruvate + D-Erythrose 4-phosphate => 2-Dehydro-3-deoxy-D-arabino-heptonate 7-phosphate. Phosphoenolpyruvate + D-Erythrose 4-phosphate + H2O <=> 2-Dehydro-3-deoxy-D-arabino-heptonate 7-phosphate + Orthophosphate (R01826, EC 2.5.1.54). Catalysed by 3-deoxy-7-phosphoheptulonate synthase: NCS57_00028700, NCS57_00101200, NCS57_00376100.
2. 2-Dehydro-3-deoxy-D-arabino-heptonate 7-phosphate => 3-Dehydroquinate. 2-Dehydro-3-deoxy-D-arabino-heptonate 7-phosphate <=> 3-Dehydroquinate + Orthophosphate (R03083, EC 4.2.3.4). Catalysed by 3-dehydroquinate synthase: NCS57_01097400; pentafunctional AROM polypeptide: NCS57_01048400.
3. 3-Dehydroquinate <=> 3-Dehydroshikimate. 3-Dehydroquinate <=> 3-Dehydroshikimate + H2O (R03084, EC 4.2.1.10). Catalysed by 3-dehydroquinate dehydratase I: NCS57_00716800, NCS57_01454700; 3-dehydroquinate dehydratase II: NCS57_00205900; pentafunctional AROM polypeptide: NCS57_01048400.
4. 3-Dehydroshikimate <=> Shikimate. Shikimate + NADP+ <=> 3-Dehydroshikimate + NADPH + H+ (R02413, EC 1.1.1.25). Catalysed by pentafunctional AROM polypeptide: NCS57_01048400.
5. Shikimate => Shikimate 3-phosphate. ATP + Shikimate <=> ADP + Shikimate 3-phosphate (R02412, EC 2.7.1.71). Catalysed by pentafunctional AROM polypeptide: NCS57_01048400.
6. Shikimate 3-phosphate <=> 5-O-(1-Carboxyvinyl)-3-phosphoshikimate. Phosphoenolpyruvate + Shikimate 3-phosphate <=> Orthophosphate + 5-O-(1-Carboxyvinyl)-3-phosphoshikimate (R03460, EC 2.5.1.19). Catalysed by pentafunctional AROM polypeptide: NCS57_01048400.
7. 5-O-(1-Carboxyvinyl)-3-phosphoshikimate => Chorismate. 5-O-(1-Carboxyvinyl)-3-phosphoshikimate <=> Chorismate + Orthophosphate (R01714, EC 4.2.3.5). Catalysed by chorismate synthase: NCS57_00015500, NCS57_00724300.

[Tryptophan biosynthesis, chorismate => tryptophan (module M00023, complete in this genome)]
1. Chorismate => Anthranilate. Chorismate + Ammonia <=> Anthranilate + Pyruvate + H2O (R00985, EC 4.1.3.27). Catalysed by anthranilate synthase component I: NCS57_00654600; anthranilate synthase / indole-3-glycerol phosphate synthase / phosphoribosylanthranilate isomerase: NCS57_01030500. Alternatively: Chorismate + L-Glutamine <=> Anthranilate + Pyruvate + L-Glutamate (R00986, EC 4.1.3.27). Catalysed by anthranilate synthase component I: NCS57_00654600; anthranilate synthase / indole-3-glycerol phosphate synthase / phosphoribosylanthranilate isomerase: NCS57_01030500.
2. Anthranilate <=> N-(5-Phospho-D-ribosyl)anthranilate. N-(5-Phospho-D-ribosyl)anthranilate + Diphosphate <=> Anthranilate + 5-Phospho-alpha-D-ribose 1-diphosphate (R01073, EC 2.4.2.18). Catalysed by anthranilate phosphoribosyltransferase: NCS57_00089400.
3. N-(5-Phospho-D-ribosyl)anthranilate <=> 1-(2-Carboxyphenylamino)-1-deoxy-D-ribulose 5-phosphate (R03509, EC 5.3.1.24). Catalysed by anthranilate synthase / indole-3-glycerol phosphate synthase / phosphoribosylanthranilate isomerase: NCS57_01030500.
4. 1-(2-Carboxyphenylamino)-1-deoxy-D-ribulose 5-phosphate <=> Indoleglycerol phosphate. 1-(2-Carboxyphenylamino)-1-deoxy-D-ribulose 5-phosphate <=> Indoleglycerol phosphate + CO2 + H2O (R03508, EC 4.1.1.48). Catalysed by anthranilate synthase / indole-3-glycerol phosphate synthase / phosphoribosylanthranilate isomerase: NCS57_01030500.
5. Indoleglycerol phosphate <=> L-Tryptophan. L-Serine + Indoleglycerol phosphate <=> L-Tryptophan + D-Glyceraldehyde 3-phosphate + H2O (R02722, EC 4.2.1.20). Catalysed by tryptophan synthase: NCS57_00709600.

[Phenylalanine biosynthesis, chorismate => phenylpyruvate => phenylalanine (module M00024, complete in this genome)]
1. Chorismate <=> Prephenate (R01715, EC 5.4.99.5). Catalysed by chorismate mutase: NCS57_00272400.
2. Prephenate => Phenylpyruvate. Prephenate <=> Phenylpyruvate + H2O + CO2 (R01373, EC 4.2.1.51). Catalysed by prephenate dehydratase: NCS57_01036500.
3. Phenylpyruvate <=> L-Phenylalanine. L-Phenylalanine + 2-Oxoglutarate <=> Phenylpyruvate + L-Glutamate (R00694, EC 2.6.1.1, 2.6.1.5, 2.6.1.57, 2.6.1.9). Catalysed by histidinol-phosphate aminotransferase: NCS57_00277400; aromatic amino acid aminotransferase I / 2-aminoadipate transaminase: NCS57_00055100, NCS57_00461400, NCS57_01226300, NCS57_01313200; aspartate aminotransferase, cytoplasmic: NCS57_00253300, NCS57_00984200, NCS57_01338200; aspartate aminotransferase, mitochondrial: NCS57_00709300.

[Tyrosine biosynthesis, chorismate => HPP => tyrosine (module M00025, complete in this genome)]
1. Chorismate <=> Prephenate. Reaction R01715 (NCS57_00272400), as in step 1 of module M00024.
2. Prephenate <=> 3-(4-Hydroxyphenyl)pyruvate. Prephenate + NADP+ <=> 3-(4-Hydroxyphenyl)pyruvate + CO2 + NADPH + H+ (R01730, EC 1.3.1.13). Catalysed by prephenate dehydrogenase (NADP+): NCS57_00877200.
3. 3-(4-Hydroxyphenyl)pyruvate <=> L-Tyrosine. L-Tyrosine + 2-Oxoglutarate <=> 3-(4-Hydroxyphenyl)pyruvate + L-Glutamate (R00734, EC 2.6.1.1, 2.6.1.5, 2.6.1.57, 2.6.1.9). Catalysed by histidinol-phosphate aminotransferase: NCS57_00277400; aromatic amino acid aminotransferase I / 2-aminoadipate transaminase: NCS57_00055100, NCS57_00461400, NCS57_01226300, NCS57_01313200; aspartate aminotransferase, cytoplasmic: NCS57_00253300, NCS57_00984200, NCS57_01338200; aspartate aminotransferase, mitochondrial: NCS57_00709300.

[Further reactions]
L-Arogenate => L-Phenylalanine. L-Arogenate <=> L-Phenylalanine + H2O + CO2 (R00691, EC 4.2.1.51). Catalysed by prephenate dehydratase: NCS57_01036500.
3-Dehydroshikimate => 3,4-Dihydroxybenzoate. 3-Dehydroshikimate <=> 3,4-Dihydroxybenzoate + H2O (R01627, EC 4.2.1.118). Catalysed by 3-dehydroshikimate dehydratase: NCS57_00208200, NCS57_01454500.
Quinate <=> 3-Dehydroquinate. Quinate + NAD+ <=> 3-Dehydroquinate + NADH + H+ (R01872, EC 1.1.1.24). Catalysed by quinate dehydrogenase: NCS57_00208300.

[Modules complete in this genome]
Shikimate pathway, phosphoenolpyruvate + erythrose-4P => chorismate (M00022)
Tryptophan biosynthesis, chorismate => tryptophan (M00023)
Phenylalanine biosynthesis, chorismate => phenylpyruvate => phenylalanine (M00024)
Tyrosine biosynthesis, chorismate => HPP => tyrosine (M00025)
